Fatty acid elongation - Salvia hispanica (chia)
KEGG pathway shis00062
Organism: Salvia hispanica (chia) (Eukaryotes > Plants > Eudicots > Mint family)
The steps and any description are KEGG's general ones. This genome's genes are matched to them by orthology.
Class: Metabolism > Lipid metabolism

Reactions
trans-2,3-Dehydroacyl-CoA => Acyl-CoA. Acyl-CoA + NADP+ <=> trans-2,3-Dehydroacyl-CoA + NADPH + H+ (R07162, EC 1.3.1.38). Catalysed by mitochondrial enoyl-[acyl-carrier protein] reductase / trans-2-enoyl-CoA reductase: 125192481.
trans-Hex-2-enoyl-CoA => Hexanoyl-CoA. trans-Hex-2-enoyl-CoA + NADPH + H+ <=> Hexanoyl-CoA + NADP+ (R06985, EC 1.3.1.38). Catalysed by mitochondrial enoyl-[acyl-carrier protein] reductase / trans-2-enoyl-CoA reductase: 125192481.
trans-Oct-2-enoyl-CoA => Octanoyl-CoA. Octanoyl-CoA + NADP+ <=> trans-Oct-2-enoyl-CoA + NADPH + H+ (R03776, EC 1.3.1.38). Catalysed by mitochondrial enoyl-[acyl-carrier protein] reductase / trans-2-enoyl-CoA reductase: 125192481.
trans-Dec-2-enoyl-CoA => Decanoyl-CoA. Decanoyl-CoA + NADP+ <=> trans-Dec-2-enoyl-CoA + NADPH + H+ (R04753, EC 1.3.1.38). Catalysed by mitochondrial enoyl-[acyl-carrier protein] reductase / trans-2-enoyl-CoA reductase: 125192481.
2-trans-Dodecenoyl-CoA => Lauroyl-CoA. Lauroyl-CoA + NADP+ <=> 2-trans-Dodecenoyl-CoA + NADPH + H+ (R03856, EC 1.3.1.38). Catalysed by mitochondrial enoyl-[acyl-carrier protein] reductase / trans-2-enoyl-CoA reductase: 125192481.
trans-Tetradec-2-enoyl-CoA => Tetradecanoyl-CoA. Tetradecanoyl-CoA + NADP+ <=> trans-Tetradec-2-enoyl-CoA + NADPH + H+ (R03989, EC 1.3.1.38). Catalysed by mitochondrial enoyl-[acyl-carrier protein] reductase / trans-2-enoyl-CoA reductase: 125192481.
trans-Hexadec-2-enoyl-CoA => Palmitoyl-CoA. Palmitoyl-CoA + NADP+ <=> trans-Hexadec-2-enoyl-CoA + NADPH + H+ (R01278, EC 1.3.1.38). Catalysed by mitochondrial enoyl-[acyl-carrier protein] reductase / trans-2-enoyl-CoA reductase: 125192481.
Palmitoyl-CoA => Hexadecanoic acid. Palmitoyl-CoA + H2O <=> CoA + Hexadecanoic acid (R01274, EC 3.1.2.2, 3.1.2.22). Catalysed by acyl-coenzyme A thioesterase 1/2/4: 125201606, 125222483; palmitoyl-protein thioesterase: 125193927, 125194413, 125218849.
Malonyl-CoA + Very-long-chain acyl-CoA => Very-long-chain 3-oxoacyl-CoA. Very-long-chain acyl-CoA + Malonyl-CoA <=> Very-long-chain 3-oxoacyl-CoA + CO2 + CoA (R10825, EC 2.3.1.199). Catalysed by 3-ketoacyl-CoA synthase: 125185347, 125185529, 125186497, 125187125, 125187169, 125190294, 125190591, 125190657, 125190978, 125191293, KCS21 (125191738), 125193554, KCS7 (125195450), 125198740, 125200140, 125200664, 125201687, 125201780, 125201912, 125203529, 125206311, 125209147, 125210015, 125211886, 125212239, 125212681, 125212758, 125214854, 125215248, 125216716, 125217495, 125217720, 125219877, 125220020.
Very-long-chain 3-oxoacyl-CoA => Very-long-chain (3R)-3-hydroxyacyl-CoA. Very-long-chain (3R)-3-hydroxyacyl-CoA + NADP+ <=> Very-long-chain 3-oxoacyl-CoA + NADPH + H+ (R10826, EC 1.1.1.330). Catalysed by 17beta-estradiol 17-dehydrogenase / very-long-chain 3-oxoacyl-CoA reductase: 125195710, 125204579, 125208153.
Very-long-chain (3R)-3-hydroxyacyl-CoA => Very-long-chain trans-2,3-dehydroacyl-CoA. Very-long-chain (3R)-3-hydroxyacyl-CoA <=> Very-long-chain trans-2,3-dehydroacyl-CoA + H2O (R10827, EC 4.2.1.134). Catalysed by very-long-chain (3R)-3-hydroxyacyl-CoA dehydratase: PAS2 (125186664), 125188975.
Very-long-chain trans-2,3-dehydroacyl-CoA => Long-chain acyl-CoA. Very-long-chain acyl-CoA + NADP+ <=> Very-long-chain trans-2,3-dehydroacyl-CoA + NADPH + H+ (R10828, EC 1.3.1.93). Catalysed by very-long-chain enoyl-CoA reductase: 125201382, 125217978.
Long-chain acyl-CoA => Long-chain fatty acid. Long-chain acyl-CoA + H2O <=> Long-chain fatty acid + CoA (R09450, EC 3.1.2.2). Catalysed by acyl-coenzyme A thioesterase 1/2/4: 125201606, 125222483.

Compounds on the reference map, across all species
Acetyl-CoA; Acyl-CoA; Malonyl-CoA; Butanoyl-CoA; Palmitoyl-CoA; Fatty acid; Hexadecanoic acid; 3-Oxoacyl-CoA; 2,3-Dehydroacyl-CoA; Long-chain fatty acid; (3S)-3-Hydroxyacyl-CoA; trans-2,3-Dehydroacyl-CoA; Lauroyl-CoA; Octanoyl-CoA; Tetradecanoyl-CoA; Long-chain acyl-CoA; 2-trans-Dodecenoyl-CoA; (S)-3-Hydroxyhexadecanoyl-CoA; 3-Oxopalmitoyl-CoA; (S)-3-Hydroxytetradecanoyl-CoA; 3-Oxotetradecanoyl-CoA; (S)-3-Hydroxydodecanoyl-CoA; 3-Oxododecanoyl-CoA; (S)-Hydroxydecanoyl-CoA; 3-Oxodecanoyl-CoA; (S)-3-Hydroxyoctanoyl-CoA; 3-Oxooctanoyl-CoA; (S)-Hydroxyhexanoyl-CoA; 3-Oxohexanoyl-CoA; Hexanoyl-CoA; trans-Hex-2-enoyl-CoA; trans-Hexadec-2-enoyl-CoA; trans-Tetradec-2-enoyl-CoA; Decanoyl-CoA; trans-Dec-2-enoyl-CoA; trans-Oct-2-enoyl-CoA; Very-long-chain acyl-CoA; Very-long-chain 3-oxoacyl-CoA; Very-long-chain (3R)-3-hydroxyacyl-CoA; Very-long-chain trans-2,3-dehydroacyl-CoA

Modules complete in this genome
Fatty acid elongation in endoplasmic reticulum (M00415)

Related pathways
Fatty acid degradation; Cutin, suberine and wax biosynthesis
